Organism: Peptacetobacter hiranonis DSM 13275. Proteins placed by automatic annotation (unreviewed entries).

Member: phosphate propanoyltransferase (EC 2.3.1.222). Genes: CLOHIR_00412 (B6FX13), CLOHIR_01019 (B6FYR5)
  propanoyl-CoA + phosphate = propanoyl phosphate + CoA [RHEA:28046]

Pathway: 1,2-propanediol degradation (polyol metabolism) in Peptacetobacter hiranonis DSM 13275.
